Organism: Eucalyptus grandis
Source: MapMan bin assignment (PLAZA 5.0)

Genes assigned to this bin (2):
- LOC104436576 (cell division cycle protein 27 homolog B)
- LOC104441056 (cell division cycle protein 27 homolog B)

MapMan bin: Cell cycle organisation > mitosis and meiosis > metaphase to anaphase transition > Anaphase-Promoting Complex/Cyclosome (APC/C)-dependent ubiquitination > APC/C E3 ubiquitin protein ligase complex > arc lamp subcomplex > component APC3
Identifier: 13.3.3.1.1.2.1
Parent bin: Cell cycle organisation > mitosis and meiosis > metaphase to anaphase transition > Anaphase-Promoting Complex/Cyclosome (APC/C)-dependent ubiquitination > APC/C E3 ubiquitin protein ligase complex > arc lamp subcomplex
